Pathway: Glycolysis / Gluconeogenesis - Fusobacterium varium
KEGG pathway fva00010
Organism: Fusobacterium varium (Prokaryotes > Bacteria > Fusobacteriota > Fusobacterium)
Genes are placed on KEGG's reference pathway by orthology. The organism may not use every step.
Class: Metabolism > Carbohydrate metabolism

Glycolysis is the process of converting glucose into pyruvate and generating small amounts of ATP (energy) and NADH (reducing power). It is a central pathway that produces important precursor metabolites: six-carbon compounds of glucose-6P and fructose-6P and three-carbon compounds of glycerone-P, glyceraldehyde-3P, glycerate-3P, phosphoenolpyruvate, and pyruvate. Acetyl-CoA, another important precursor metabolite, is produced by oxidative decarboxylation of pyruvate. When the enzyme genes of this pathway are examined in completely sequenced genomes, the reaction steps of three-carbon compounds from glycerone-P to pyruvate form a conserved core module, which is found in almost all organisms and which sometimes contains operon structures in bacterial genomes. Gluconeogenesis is a synthesis pathway of glucose from noncarbohydrate precursors. It is essentially a reversal of glycolysis with minor variations of alternative paths.

Glycolysis (Embden-Meyerhof pathway), glucose => pyruvate (module M00001, complete in this genome):
1. alpha-D-Glucose => alpha-D-Glucose 6-phosphate. ATP + alpha-D-Glucose <=> ADP + alpha-D-Glucose 6-phosphate (R01786, EC 2.7.1.2). Catalysed by glucokinase: FV113G1_33290, FV113G1_29550.
2. alpha-D-Glucose 6-phosphate <=> D-Fructose 6-phosphate (R13199, EC 5.3.1.9). Catalysed by glucose-6-phosphate isomerase: pgi (FV113G1_35140).
3. D-Fructose 6-phosphate => D-Fructose 1,6-bisphosphate. ATP + D-Fructose 6-phosphate <=> ADP + D-Fructose 1,6-bisphosphate (R00756, EC 2.7.1.11). Catalysed by 6-phosphofructokinase 1: pfkA (FV113G1_07120).
4. D-Fructose 1,6-bisphosphate <=> Glycerone phosphate + D-Glyceraldehyde 3-phosphate (R01068, EC 4.1.2.13). Catalysed by fructose-bisphosphate aldolase, class II: FV113G1_22930, FV113G1_04340, fba (FV113G1_02330).
5. Glycerone phosphate <=> D-Glyceraldehyde 3-phosphate. D-Glyceraldehyde 3-phosphate <=> Glycerone phosphate (R01015, EC 5.3.1.1). Catalysed by triosephosphate isomerase (TIM): tpiA (FV113G1_30430).
6. D-Glyceraldehyde 3-phosphate <=> 3-Phospho-D-glyceroyl phosphate. D-Glyceraldehyde 3-phosphate + Orthophosphate + NAD+ <=> 3-Phospho-D-glyceroyl phosphate + NADH + H+ (R01061, EC 1.2.1.12). Catalysed by glyceraldehyde 3-phosphate dehydrogenase (phosphorylating): gapA (FV113G1_01330).
7. 3-Phospho-D-glyceroyl phosphate <=> 3-Phospho-D-glycerate. ATP + 3-Phospho-D-glycerate <=> ADP + 3-Phospho-D-glyceroyl phosphate (R01512, EC 2.7.2.3). Catalysed by phosphoglycerate kinase: pgk (FV113G1_01340).
8. 3-Phospho-D-glycerate <=> 2-Phospho-D-glycerate. 2-Phospho-D-glycerate <=> 3-Phospho-D-glycerate (R01518, EC 5.4.2.12). Catalysed by 2,3-bisphosphoglycerate-independent phosphoglycerate mutase: gpmI (FV113G1_30420); 2,3-bisphosphoglycerate-independent phosphoglycerate mutase: FV113G1_31150.
9. 2-Phospho-D-glycerate <=> Phosphoenolpyruvate. 2-Phospho-D-glycerate <=> Phosphoenolpyruvate + H2O (R00658, EC 4.2.1.11). Catalysed by enolase 1/2/3: eno (FV113G1_02390).
10. Phosphoenolpyruvate => Pyruvate. ATP + Pyruvate <=> ADP + Phosphoenolpyruvate (R00200, EC 2.7.1.40). Catalysed by pyruvate kinase: pykF (FV113G1_15240), pykF (FV113G1_02380).

Further reactions:
* D-Fructose 1,6-bisphosphate => D-Fructose 6-phosphate. D-Fructose 1,6-bisphosphate + H2O <=> D-Fructose 6-phosphate + Orthophosphate (R00762, EC 3.1.3.11). Catalysed by fructose-1,6-bisphosphatase II: glpX (FV113G1_10480); fructose-1,6-bisphosphatase III: fbp (FV113G1_27730).
* Pyruvate <=> Acetyl-CoA. 2 Reduced ferredoxin + Acetyl-CoA + CO2 + 2 H+ <=> 2 Oxidized ferredoxin + Pyruvate + CoA (R01196, EC 1.2.7.1, 1.2.7.11). Catalysed by pyruvate ferredoxin oxidoreductase alpha subunit: FV113G1_18280, FV113G1_27500, FV113G1_04690; pyruvate ferredoxin oxidoreductase beta subunit: FV113G1_18270, FV113G1_04700, FV113G1_27510; pyruvate ferredoxin oxidoreductase delta subunit: FV113G1_18290, FV113G1_27490, FV113G1_04680; pyruvate ferredoxin oxidoreductase gamma subunit: FV113G1_04670, FV113G1_18300, FV113G1_27480; 2-oxoglutarate/2-oxoacid ferredoxin oxidoreductase subunit alpha: FV113G1_27580; 2-oxoglutarate/2-oxoacid ferredoxin oxidoreductase subunit beta: FV113G1_27590; pyruvate-ferredoxin/flavodoxin oxidoreductase: nifJ (FV113G1_09960).
* alpha-D-Glucose <=> beta-D-Glucose (R01602, EC 5.1.3.3). Catalysed by aldose 1-epimerase: mro (FV113G1_08440).
* beta-D-Glucose => beta-D-Glucose 6-phosphate. ATP + beta-D-Glucose <=> ADP + beta-D-Glucose 6-phosphate (R01600, EC 2.7.1.2). Catalysed by glucokinase: FV113G1_33290, FV113G1_29550.
* alpha-D-Glucose 6-phosphate <=> beta-D-Glucose 6-phosphate (R02739, EC 5.3.1.9). Catalysed by glucose-6-phosphate isomerase: pgi.
* alpha-D-Glucose 6-phosphate <=> beta-D-Fructose 6-phosphate (R02740, EC 5.3.1.9). Catalysed by glucose-6-phosphate isomerase: pgi.
* Pyruvate <=> Phosphoenolpyruvate. ATP + Pyruvate + Orthophosphate <=> AMP + Phosphoenolpyruvate + Diphosphate (R00206, EC 2.7.9.1). Catalysed by pyruvate, orthophosphate dikinase: ppdK (FV113G1_27720).
* D-Glucose 1-phosphate <=> alpha-D-Glucose 6-phosphate (R00959, EC 5.4.2.2). Catalysed by phosphoglucomutase: FV113G1_24200, FV113G1_10250.
* D-Glucose => alpha-D-Glucose 6-phosphate. Protein N(pi)-phospho-L-histidine + D-Glucose <=> Protein histidine + alpha-D-Glucose 6-phosphate (R02738, EC 2.7.1.199). Catalysed by sugar PTS system EIIA component: FV113G1_13590; maltose/glucose PTS system EIICB component: FV113G1_03950, FV113G1_05210, FV113G1_05830; glucose PTS system EIICBA or EIICB component: FV113G1_16190, FV113G1_29840.
* Salicin => Salicin 6-phosphate. Protein N(pi)-phospho-L-histidine + Salicin <=> Protein histidine + Salicin 6-phosphate (R04394, EC 2.7.1.-). Catalysed by sugar PTS system EIIA component: FV113G1_13590.
* Salicin 6-phosphate => beta-D-Glucose 6-phosphate. Salicin 6-phosphate + H2O <=> Salicyl alcohol + beta-D-Glucose 6-phosphate (R05134, EC 3.2.1.86). Catalysed by 6-phospho-beta-glucosidase: FV113G1_31180.
* Arbutin => Arbutin 6-phosphate. Protein N(pi)-phospho-L-histidine + Arbutin <=> Protein histidine + Arbutin 6-phosphate (R05132, EC 2.7.1.-). Catalysed by sugar PTS system EIIA component: FV113G1_13590.
* Arbutin 6-phosphate => beta-D-Glucose 6-phosphate. Arbutin 6-phosphate + H2O <=> Hydroquinone + beta-D-Glucose 6-phosphate (R05133, EC 3.2.1.86). Catalysed by 6-phospho-beta-glucosidase: FV113G1_31180.

Compounds on the reference map, across all species:
Pyruvate; Acetyl-CoA; D-Glucose; Acetate; Oxaloacetate; Thiamin diphosphate; Phosphoenolpyruvate; Acetaldehyde; D-Fructose 6-phosphate; D-Glucose 1-phosphate; Glycerone phosphate; D-Glyceraldehyde 3-phosphate; (S)-Lactate; 3-Phospho-D-glycerate; beta-D-Glucose; 3-Phospho-D-glyceroyl phosphate; alpha-D-Glucose; D-Fructose 1,6-bisphosphate; Ethanol; 2-Phospho-D-glycerate; alpha-D-Glucose 6-phosphate; 2,3-Bisphospho-D-glycerate; beta-D-Glucose 6-phosphate; Salicin; 2-(alpha-Hydroxyethyl)thiamine diphosphate; Arbutin; Arbutin 6-phosphate; Salicin 6-phosphate; Enzyme N6-(lipoyl)lysine; Enzyme N6-(dihydrolipoyl)lysine; [Dihydrolipoyllysine-residue acetyltransferase] S-acetyldihydrolipoyllysine

Modules complete in this genome:
* Glycolysis, core module involving three-carbon compounds (M00002)
* Glycolysis (Embden-Meyerhof pathway), glucose => pyruvate (M00001)
* Pyruvate oxidation, pyruvate => acetyl-CoA (M00307)

Related pathways:
* Citrate cycle (TCA cycle); Pentose phosphate pathway; Starch and sucrose metabolism; Pyruvate metabolism; Propanoate metabolism; Carbon fixation by Calvin cycle
